# Arachidonic acid metabolism - Lineus longissimus (bootlace worm)
KEGG pathway llon00590
Organism: Lineus longissimus (bootlace worm) (Eukaryotes > Animals > other Protostomes > Ribbon worms)
Derived from the reference map by orthology, which does not show that the pathway is active here.
Class: Metabolism > Lipid metabolism

Reactions
Phosphatidylcholine <=> Arachidonate. Phosphatidylcholine + H2O <=> 1-Acyl-sn-glycero-3-phosphocholine + Arachidonate (R01317, EC 3.1.1.4). Catalysed by secretory phospholipase A2: 135483001, 135483791, 135486852, 135487644, 135493261, 135495330, 135498711, 135502875; phospholipase B1, membrane-associated: 135485621; cytosolic phospholipase A2: 135489045, 135503165; calcium-independent phospholipase A2: 135495873.
Prostaglandin F2alpha => 15-Keto-prostaglandin F2alpha. Prostaglandin F2alpha + NAD+ <=> 15-Keto-prostaglandin F2alpha + NADH + H+ (R02683, EC 1.1.1.141). Catalysed by 15-hydroxyprostaglandin dehydrogenase (NAD): 135495858.
Prostaglandin H2 <=> Prostaglandin E2 (R02265, EC 5.3.99.3). Catalysed by microsomal prostaglandin-E synthase 2: 135501148; cytosolic prostaglandin-E synthase: 135500298.
Prostaglandin E2 => (5Z,13E)-11alpha-Hydroxy-9,15-dioxoprost-5,13-dienoate. Prostaglandin E2 + NAD+ <=> (5Z,13E)-11alpha-Hydroxy-9,15-dioxoprost-5,13-dienoate + NADH + H+ (R02580, EC 1.1.1.141). Catalysed by 15-hydroxyprostaglandin dehydrogenase (NAD): 135495858.
(5Z,13E)-11alpha-Hydroxy-9,15-dioxoprost-5,13-dienoate => (5Z)-11alpha-Hydroxy-9,15-dioxoprostanoate. (5Z)-11alpha-Hydroxy-9,15-dioxoprostanoate + NAD+ <=> (5Z,13E)-11alpha-Hydroxy-9,15-dioxoprost-5,13-dienoate + NADH + H+ (R04556, EC 1.3.1.48). Catalysed by prostaglandin reductase 1: 135491470, 135494069, 135494950; prostaglandin reductase 2: 135485302.
(5Z,13E)-11alpha-Hydroxy-9,15-dioxoprost-5,13-dienoate => (5Z)-11alpha-Hydroxy-9,15-dioxoprostanoate. (5Z)-11alpha-Hydroxy-9,15-dioxoprostanoate + NADP+ <=> (5Z,13E)-11alpha-Hydroxy-9,15-dioxoprost-5,13-dienoate + NADPH + H+ (R04557, EC 1.3.1.48). Catalysed by prostaglandin reductase 1: 135491470, 135494069, 135494950; prostaglandin reductase 2: 135485302.
Prostaglandin E2 => Prostaglandin F2alpha. Prostaglandin F2alpha + NADP+ <=> Prostaglandin E2 + NADPH + H+ (R02581, EC 1.1.1.184, 1.1.1.189). Catalysed by carbonyl reductase 1: 135486927.
Prostaglandin H2 <=> Prostaglandin D2 (R02266, EC 5.3.99.2). Catalysed by prostaglandin-H2 D-isomerase / glutathione transferase: 135484466, 135487416, 135487418, synthase-like, 135491754, 135503172.
Prostaglandin H2 => Prostaglandin F2alpha. Thioredoxin + Prostaglandin H2 <=> Thioredoxin disulfide + Prostaglandin F2alpha (R09506, EC 1.11.1.20). Catalysed by prostamide/prostaglandin F2alpha synthase: 135496879.
15(S)-HPETE => (15S)-15-Hydroxy-5,8,11-cis-13-trans-eicosatetraenoate. 2 Glutathione + 15(S)-HPETE <=> Glutathione disulfide + (15S)-15-Hydroxy-5,8,11-cis-13-trans-eicosatetraenoate + H2O (R07035, EC 1.11.1.12). Catalysed by phospholipid-hydroperoxide glutathione peroxidase: 135487124.
15(S)-HPETE <=> 15H-11,12-EETA (R07042, EC 1.14.14.1). Catalysed by cytochrome P450 family 2 subfamily J: 135489098, 135494781, 135498002, 135500702, 135503101.
15H-11,12-EETA => 11,12,15-THETA. 15H-11,12-EETA + H2O <=> 11,12,15-THETA (R07044, EC 1.14.14.1). Catalysed by cytochrome P450 family 2 subfamily J: 135489098, 135494781, 135498002, 135500702, 135503101.
15(S)-HPETE <=> 11H-14,15-EETA (R07043, EC 1.14.14.1). Catalysed by cytochrome P450 family 2 subfamily J: 135489098, 135494781, 135498002, 135500702, 135503101.
11H-14,15-EETA => 11,14,15-THETA. 11H-14,15-EETA + H2O <=> 11,14,15-THETA (R07045, EC 1.14.14.1). Catalysed by cytochrome P450 family 2 subfamily J: 135489098, 135494781, 135498002, 135500702, 135503101.
Arachidonate => 5(S)-HPETE. Arachidonate + Oxygen <=> 5(S)-HPETE (R01595, EC 1.13.11.34). Catalysed by arachidonate 5-lipoxygenase: 135482588, 135482589, 135482590, 135487105, 135487106, 135488980, 135492370, 135493491.
5(S)-HPETE => Leukotriene A4. 5(S)-HPETE <=> Leukotriene A4 + H2O (R03058, EC 1.13.11.34). Catalysed by arachidonate 5-lipoxygenase: 135482588, 135482589, 135482590, 135487105, 135487106, 135488980, 135492370, 135493491.
Leukotriene A4 => Leukotriene B4. Leukotriene A4 + H2O <=> Leukotriene B4 (R03057, EC 3.3.2.6). Catalysed by leukotriene-A4 hydrolase: 135491177.
Leukotriene B4 => 12-Keto-leukotriene B4. Leukotriene B4 + NAD+ <=> 12-Keto-leukotriene B4 + H+ + NADH (R03863, EC 1.3.1.48). Catalysed by prostaglandin reductase 1: 135491470, 135494069, 135494950; prostaglandin reductase 2: 135485302.
Leukotriene B4 => 12-Keto-leukotriene B4. Leukotriene B4 + NADP+ <=> 12-Keto-leukotriene B4 + H+ + NADPH (R03864, EC 1.3.1.48). Catalysed by prostaglandin reductase 1: 135491470, 135494069, 135494950; prostaglandin reductase 2: 135485302.
Leukotriene C4 => Leukotriene D4. Leukotriene C4 + H2O <=> Leukotriene D4 + L-Glutamate (R09875, EC 3.4.19.14). Catalysed by gamma-glutamyltranspeptidase / glutathione hydrolase / leukotriene-C4 hydrolase: 135482429, 135482430, 135482823, 135486727, 135490471, 135492178, 135499615, 135499758, 135503253.
5(S)-HPETE => 5(S)-HETE. 2 Glutathione + 5(S)-HPETE <=> Glutathione disulfide + 5(S)-HETE + H2O (R07034, EC 1.11.1.12). Catalysed by phospholipid-hydroperoxide glutathione peroxidase: 135487124.
12(S)-HPETE <=> Hepoxilin A3 (R07039, EC 5.4.4.7). Catalysed by hydroperoxy icosatetraenoate dehydratase/isomerase: 135486008.
12(S)-HPETE <=> Hepoxilin B3 (R07040, EC 5.4.4.7). Catalysed by hydroperoxy icosatetraenoate dehydratase/isomerase: 135486008.
12(S)-HPETE => 12(S)-HETE. 2 Glutathione + 12(S)-HPETE <=> Glutathione disulfide + 12(S)-HETE + H2O (R13043, EC 1.11.1.12). Catalysed by phospholipid-hydroperoxide glutathione peroxidase: 135487124.
12(S)-HPETE => 12-OxoETE. 12(S)-HPETE <=> 12-OxoETE + H2O (R13045, EC 4.2.1.152). Catalysed by hydroperoxy icosatetraenoate dehydratase/isomerase: 135486008.
Arachidonate => 12(R)-HPETE. Arachidonate + Oxygen <=> 12(R)-HPETE (R07038, EC 1.13.11.-). Catalysed by arachidonate 12-lipoxygenase (R-type): 135498664.
12(R)-HPETE => 12-OxoETE. 12(R)-HPETE <=> 12-OxoETE + H2O (R13044, EC 4.2.1.152). Catalysed by hydroperoxy icosatetraenoate dehydratase/isomerase: 135486008.
Arachidonate => 20-HETE. Arachidonate + [Reduced NADPH---hemoprotein reductase] + Oxygen <=> 20-HETE + [Oxidized NADPH---hemoprotein reductase] + H2O (R07041, EC 1.14.14.80). Catalysed by long-chain fatty acid omega-monooxygenase: 135482757, 135486935, 135494702, 135495010, 135496827, 135502253, 135502268, 135502269, 135503051.
Arachidonate => 19(S)-HETE. Arachidonate + [Reduced NADPH---hemoprotein reductase] + Oxygen <=> 19(S)-HETE + [Oxidized NADPH---hemoprotein reductase] + H2O (R07046, EC 1.14.14.1, 1.14.14.80). Catalysed by cytochrome P450 family 2 subfamily J: 135489098, 135494781, 135498002, 135500702, 135503101; long-chain fatty acid omega-monooxygenase: 135482757, 135486935, 135494702, 135495010, 135496827, 135502253, 135502268, 135502269, 135503051.
Arachidonate => 14,15-EET. Arachidonate + Oxygen + NADPH + H+ <=> 14,15-EET + NADP+ + H2O (R07048, EC 1.14.14.1). Catalysed by cytochrome P450 family 2 subfamily J: 135489098, 135494781, 135498002, 135500702, 135503101.
Arachidonate => 11,12-EET. Arachidonate + Oxygen + NADPH + H+ <=> 11,12-EET + NADP+ + H2O (R07050, EC 1.14.14.1). Catalysed by cytochrome P450 family 2 subfamily J: 135489098, 135494781, 135498002, 135500702, 135503101.
Arachidonate => 8,9-EET. Arachidonate + Oxygen + NADPH + H+ <=> 8,9-EET + NADP+ + H2O (R07051, EC 1.14.14.1). Catalysed by cytochrome P450 family 2 subfamily J: 135489098, 135494781, 135498002, 135500702, 135503101.
Arachidonate => 5,6-EET. Arachidonate + Oxygen + NADPH + H+ <=> 5,6-EET + NADP+ + H2O (R07052, EC 1.14.14.1). Catalysed by cytochrome P450 family 2 subfamily J: 135489098, 135494781, 135498002, 135500702, 135503101.

Other genes on the map
135488065: hematopoietic prostaglandin
